Integrated stress response (ISR) signaling pathway - Pseudolactococcus carnosus
KEGG pathway lcar04156
Organism: Pseudolactococcus carnosus (Prokaryotes > Bacteria > Bacilli > Pseudolactococcus)
Genes are placed on KEGG's reference pathway by orthology. The organism may not use every step.
Class: Cellular Processes > Cell growth and death

Genes:
* BHS00_00110: tRNA-Met [K14230]
* BHS00_03115: tRNA-Met [K14230]
* BHS00_03120: tRNA-Met [K14230]
* BHS00_06715: molecular chaperone DnaK [K04043]
* BHS00_00755: chaperonin GroL [K04077; EC 5.6.1.7]
